A KEGG organism pathway
Organism: Francisella marina (Prokaryotes > Bacteria > other Gammaproteobacteria > Francisella)
Genes are placed on KEGG's reference pathway by orthology. The organism may not use every step.

Reactions:
* 2-Oxo-3-hydroxy-4-phosphobutanoate <=> O-Phospho-4-hydroxy-L-threonine. O-Phospho-4-hydroxy-L-threonine + 2-Oxoglutarate <=> 2-Oxo-3-hydroxy-4-phosphobutanoate + L-Glutamate (R05085, EC 2.6.1.52). Catalysed by phosphoserine aminotransferase: serC (F0R74_03890).
* D-Ribose 5-phosphate + D-Glyceraldehyde 3-phosphate + L-Glutamine => Pyridoxal phosphate. D-Ribose 5-phosphate + D-Glyceraldehyde 3-phosphate + L-Glutamine <=> Pyridoxal phosphate + L-Glutamate + 3 H2O + Orthophosphate (R10089, EC 4.3.3.6). Catalysed by pyridoxal 5'-phosphate synthase pdxS subunit: pdxS (F0R74_01385); pyridoxal 5'-phosphate synthase pdxT subunit: pdxT (F0R74_01390).
* O-Phospho-4-hydroxy-L-threonine => 4-Hydroxy-L-threonine. O-Phospho-4-hydroxy-L-threonine + H2O <=> 4-Hydroxy-L-threonine + Orthophosphate (R05086, EC 4.2.3.1). Catalysed by threonine synthase: thrC (F0R74_01055), thrC (F0R74_02205).
* Pyridoxal => Pyridoxal phosphate. ATP + Pyridoxal <=> ADP + Pyridoxal phosphate (R00174, EC 2.7.1.35). Catalysed by pyridoxine kinase: F0R74_09390.
* Pyridoxine => Pyridoxine phosphate. ATP + Pyridoxine <=> ADP + Pyridoxine phosphate (R01909, EC 2.7.1.35). Catalysed by pyridoxine kinase: F0R74_09390.
* Pyridoxamine => Pyridoxamine phosphate. ATP + Pyridoxamine <=> ADP + Pyridoxamine phosphate (R02493, EC 2.7.1.35). Catalysed by pyridoxine kinase: F0R74_09390.

The pathway described above: Vitamin B6 metabolism - Francisella marina
KEGG pathway fmi00750
Class: Metabolism > Metabolism of cofactors and vitamins

Modules complete in this genome:
* Pyridoxal phosphate biosynthesis, R5P + glyceraldehyde-3P + glutamine => pyridoxal-P (M00916)
